Pathway: Sulfur relay system - Corynebacterium suedekumii
KEGG pathway csue04122
Organism: Corynebacterium suedekumii (Prokaryotes > Bacteria > Actinomycetota > Corynebacterium)
The steps and any description are KEGG's general ones. This genome's genes are matched to them by orthology.
Only part of this genome's gene assignments is listed here.
Class: Genetic Information Processing > Folding, sorting and degradation

Genes:
* mnmA (QP029_09870): tRNA-uridine 2-sulfurtransferase [K00566; EC 2.8.1.13]
* moaC (QP029_09685): cyclic pyranopterin monophosphate synthase [K03637; EC 4.6.1.17]
* moaA (QP029_09695): GTP 3',8-cyclase [K03639; EC 4.1.99.22]
* QP029_04735: ThiF family adenylyltransferase [K21147; EC 2.7.7.80, 2.7.7.-, 2.8.1.11, 2.8.1.-]
